Pantothenate and CoA biosynthesis - Yamadazyma tenuis
KEGG pathway cten00770
Organism: Yamadazyma tenuis (Eukaryotes > Fungi > Ascomycetes > Pichiomycetes)
The steps and any description are KEGG's general ones. This genome's genes are matched to them by orthology.
Class: Metabolism > Metabolism of cofactors and vitamins

Pantothenate biosynthesis, 2-oxoisovalerate/spermine => pantothenate (module M00913, complete in this genome):
1. 3-Methyl-2-oxobutanoic acid => 2-Dehydropantoate. 5,10-Methylenetetrahydrofolate + 3-Methyl-2-oxobutanoic acid + H2O <=> Tetrahydrofolate + 2-Dehydropantoate (R01226, EC 2.1.2.11). Catalysed by 3-methyl-2-oxobutanoate hydroxymethyltransferase: ECM31 (18250193).
2. 2-Dehydropantoate <=> (R)-Pantoate. (R)-Pantoate + NADP+ <=> 2-Dehydropantoate + NADPH + H+ (R02472, EC 1.1.1.169). Catalysed by 2-dehydropantoate 2-reductase: PAN5 (18246015).
3. New starting compound: Spermine => 3-Aminopropanal. Spermine + Oxygen + H2O <=> Spermidine + 3-Aminopropanal + Hydrogen peroxide (R09076, EC 1.5.3.17). Catalysed by polyamine oxidase: CBP1 (18246693).
4. 3-Aminopropanal => beta-Alanine. 3-Aminopropanal + NAD+ + H2O <=> beta-Alanine + NADH + H+ (R00904, EC 1.2.1.3). Catalysed by aldehyde dehydrogenase (NAD+): PSN45_002648 (18246527), HFD1 (18246723), ALD5 (18248556).
5. (R)-Pantoate + beta-Alanine => Pantothenate. ATP + (R)-Pantoate + beta-Alanine <=> AMP + Diphosphate + Pantothenate (R02473, EC 6.3.2.1). Catalysed by pantoate--beta-alanine ligase: PAN6 (18250844).

Further reactions:
L-Valine <=> 3-Methyl-2-oxobutanoic acid. L-Valine + 2-Oxoglutarate <=> 3-Methyl-2-oxobutanoic acid + L-Glutamate (R01214, EC 2.6.1.42). Catalysed by branched-chain amino acid aminotransferase: BAT21 (18247834).
D-4'-Phosphopantothenate => (R)-4'-Phosphopantothenoyl-L-cysteine. ATP + D-4'-Phosphopantothenate + L-Cysteine <=> AMP + Diphosphate + (R)-4'-Phosphopantothenoyl-L-cysteine (R04230, EC 6.3.2.51). Catalysed by phosphopantothenate---cysteine ligase (ATP): CAB2 (18247374).
Dephospho-CoA => CoA. ATP + Dephospho-CoA <=> ADP + CoA (R00130, EC 2.7.1.24). Catalysed by dephospho-CoA kinase: CAB5 (18250433).
CoA + Apo-[acyl-carrier protein] => Acyl-carrier protein + Adenosine 3',5'-bisphosphate. CoA + Apo-[acyl-carrier protein] <=> Adenosine 3',5'-bisphosphate + Acyl-carrier protein (R01625, EC 2.7.8.-). Catalysed by 4'-phosphopantetheinyl transferase: LYS5 (18246431).
Pyruvate => (S)-2-Acetolactate. (S)-2-Acetolactate + CO2 <=> 2 Pyruvate (R00226, EC 2.2.1.6). Catalysed by acetolactate synthase I/II/III large subunit: ILV2 (18248247); acetolactate synthase I/III small subunit: ILV6 (18246752).
(S)-2-Acetolactate => (R)-2,3-Dihydroxy-3-methylbutanoate. (R)-2,3-Dihydroxy-3-methylbutanoate + NADP+ <=> (S)-2-Acetolactate + NADPH + H+ (R04439, EC 1.1.1.86). Catalysed by ketol-acid reductoisomerase: ILV5 (18247942).
(R)-2,3-Dihydroxy-3-methylbutanoate => 3-Methyl-2-oxobutanoic acid. (R)-2,3-Dihydroxy-3-methylbutanoate <=> 3-Methyl-2-oxobutanoic acid + H2O (R04441, EC 4.2.1.9). Catalysed by dihydroxy-acid dehydratase: ILV3 (18247235).

Modules complete in this genome:
Valine/isoleucine biosynthesis, pyruvate => valine / 2-oxobutanoate => isoleucine (M00019)
Pantothenate biosynthesis, 2-oxoisovalerate/spermine => pantothenate (M00913)
